XMP biosynthesis via de novo pathway in Thermoflexibacter ruber

Class: Purine metabolism. Proteins placed by automatic annotation (unreviewed entries).

Sub-pathway: XMP from IMP
Step 1 of 1: IMP dehydrogenase (EC 1.1.1.205). Genes: guaB (SAMN04488541_10344, A0A1I2IP41)
  IMP + NAD(+) + H2O = XMP + NADH + H(+) [RHEA:11708]
